MapMan bin: Chromatin organisation > nucleosome remodeling > other chromatin remodeling activities
Species: Chenopodium quinoa
Database: MapMan bin assignment (MapMan store resource 546)
Identifier: 12.4.8
Parent bin: Chromatin organisation > nucleosome remodeling
Child terms with annotated genes: Chromatin organisation > nucleosome remodeling > other chromatin remodeling activities > Rad54-like group (3); Chromatin organisation > nucleosome remodeling > other chromatin remodeling activities > SSO1653-like group (10); Chromatin organisation > nucleosome remodeling > other chromatin remodeling activities > Rad5/16-like group (12); Chromatin organisation > nucleosome remodeling > other chromatin remodeling activities > SMARCAL1-like group (2); Chromatin organisation > nucleosome remodeling > other chromatin remodeling activities > chromatin remodeling factor (CYP71) (2)

Chromatin organisation > nucleosome remodeling > other chromatin remodeling activities > Rad54-like group (3):
aur62011445-ra aur62000629-ra aur62006982-ra

Chromatin organisation > nucleosome remodeling > other chromatin remodeling activities > SSO1653-like group (10):
- aur62024946-ra
- aur62016963-ra
- aur62026877-ra
- aur62000507-ra
- aur62014777-ra
- aur62006852-ra
- aur62011855-ra
- aur62030592-ra
- aur62024700-ra
- aur62037185-ra

Chromatin organisation > nucleosome remodeling > other chromatin remodeling activities > Rad5/16-like group (12):
aur62014761-ra, aur62016940-ra, aur62017746-ra, aur62018373-ra, aur62018374-ra, aur62023957-ra, aur62025127-ra, aur62030288-ra, aur62030289-ra, aur62031753-ra, aur62032908-ra, aur62037129-ra

Chromatin organisation > nucleosome remodeling > other chromatin remodeling activities > SMARCAL1-like group (2):
aur62008488-ra, aur62021607-ra

Chromatin organisation > nucleosome remodeling > other chromatin remodeling activities > chromatin remodeling factor (CYP71) (2):
aur62009798-ra, aur62039246-ra
